Lipid metabolism > glycerolipid biosynthesis > phosphatidylethanolamine > mitochondrial phosphatidylserine decarboxylation pathway > membrane juxtaposition-dependent route > MICOS complex > component Mic60
Setaria viridis, MapMan bin assignment (PLAZA 5.0)

Identifier: 5.2.4.3.2.1.1
Parent bin: Lipid metabolism > glycerolipid biosynthesis > phosphatidylethanolamine > mitochondrial phosphatidylserine decarboxylation pathway > membrane juxtaposition-dependent route > MICOS complex

Genes assigned to this bin (1):
- LOC117865947 (MICOS complex subunit MIC60, mitochondrial)
